scopoletin biosynthesis

Organism: Nelumbo nucifera
Source: SacredlotusCyc enzyme list, placed on PMN pathways by enzyme name (computationally predicted pathway/genome database)

Identifier: PWY-6792
Pathway class: Coumarins Biosynthesis
Linked pathways: (E)-caffeoyl-CoA -> phenylpropanoid biosynthesis
Evidence in the reference record: experimental
References: PMID 18547395

Summary (from the reference record of this pathway):
Scopoletin (7-hydroxy-6-methoxy coumarin) is a hydroxycoumarin. It is found in a number of plant species including Arabidopsis, cassava, sweet potato, sunflower, cotton and tobacco [PMID 19004461, 18547395]. Scopoletin is thought to be involved in plant defense responses. In tobacco, accumulation of scopoletin was shown to strongly correlate with tobacco mosaic virus-induced localized acquired resistance [PMID 12060240]. Scopoletin was indicated to have many pharmacological effects as well, such as antidepressant [PMID 20599906], anti-arthritic [PMID 21078410], anti-gastro-esophageal inflammatory [PMID 21163341], potential in ameliorate insulin resistance [PMID 20886413], and potential in treatment of hypertriglyceridemia [PMID 17786283]. In addition, it was also shown to have antitermite activity [PMID 20563628]. The biosynthesis pathway leading to scopoletin in plants is still largely unclear. Genetic and biochemical evidence in Arabidopsis supports that, in this plant, scopoletin is derived from feruloyl-CoA, not ferulate [PMID 18547395] as previously thought. A 2-oxoglutarate-dependent dioxygenase is responsible for the ortho-hydroxylation of feruloyl-CoA, an important branch point from lignin biosynthesis. Ortho-hydroxylation of the feruloyl-CoA aromatic ring is followed by trans-cis isomerization of the side chain, and subsequent lactonization to close the ring and yield scopoletin. The mechanism of the E-Z isomerization step in the biosynthesis of coumarins varies between genera or even species, for being either light-dependent photoisomerization or light-independent enzyme catalyzed isomerization [PMID 19004461]. It is not clear what mechanism is involved in the above depicted scopoletin biosynthesis pathway in Arabidopsis.

Reaction steps:
1. S-adenosyl-L-methionine + (E)-caffeoyl-CoA => H+ + feruloyl-CoA + S-adenosyl-L-homocysteine (EC 2.1.1.104; CAFFEOYL-COA-O-METHYLTRANSFERASE-RXN)
   enzyme: caffeoyl-CoA O-methyltransferase, encoded by LOC104601739, LOC104585791, LOC104606654
2. feruloyl-CoA + 2-oxoglutarate + dioxygen => 6'-hydroxyferuloyl-CoA + succinate + CO2 (EC 1.14.11; RXN-12349)
   enzyme: 4-feruloyl 2-hydroxylase, encoded by LOC104609462, LOC104600015, LOC104612098, LOC104588272, LOC104603880, LOC104589294
3. 6'-hydroxyferuloyl-CoA => scopoletin + coenzyme A (RXN-12350; spontaneous)

Genes (9): LOC104601739, LOC104585791, LOC104606654, LOC104609462, LOC104600015, LOC104612098, LOC104588272, LOC104603880, LOC104589294
